MapMan bin: Vesicle trafficking > Golgi-ER retrograde trafficking > protein cargo receptor activities > cargo receptor (ERV-B)
Species: Miscanthus sinensis
Database: MapMan bin assignment (PLAZA 5.0)
Identifier: 22.2.2.2
Parent bin: Vesicle trafficking > Golgi-ER retrograde trafficking > protein cargo receptor activities

Genes assigned to this bin (3):
- Misin06G305500
- Misin05G317900
- Misin07G348000
